GDP-alpha-D-mannose biosynthesis in Scyliorhinus torazame

Class: Nucleotide-sugar biosynthesis. Proteins placed by automatic annotation (unreviewed entries).

Sub-pathway: alpha-D-mannose 1-phosphate from D-fructose 6-phosphate
Step 1 of 2: mannose-6-phosphate isomerase (EC 5.3.1.8). Genes: scyTo_0008922 (A0A401PF64)
  D-mannose 6-phosphate = D-fructose 6-phosphate [RHEA:12356]
Step 2 of 2: phosphomannomutase (EC 5.4.2.8). Genes: scyTo_0005740 (A0A401PC15)
  alpha-D-mannose 1-phosphate = D-mannose 6-phosphate [RHEA:11140]

Not placed at a step:
Other members. Genes: scyTo_0019382 (A0A401PYQ0)
